Protein biosynthesis > organelle machinery > mitochondrial ribosome > small ribosomal subunit proteome > component mtRPS14
Daucus carota, MapMan bin assignment (PLAZA 5.0)

Identifier: 17.7.1.2.12
Parent bin: Protein biosynthesis > organelle machinery > mitochondrial ribosome > small ribosomal subunit proteome

Genes assigned to this bin (1):
- DCAR_014524
